Chorismate biosynthesis in Pseudonocardia hydrocarbonoxydans

Class: Metabolic intermediate biosynthesis. Proteins placed by automatic annotation (unreviewed entries).

Sub-pathway: chorismate from D-erythrose 4-phosphate and phosphoenolpyruvate
Step 1 of 7: 3-deoxy-7-phosphoheptulonate synthase (EC 2.5.1.54). Genes: aroF_1 (PHY01_08770, A0A4Y3WII7), aroF_2 (PHY01_29850, A0A4Y3WP83)
  D-erythrose 4-phosphate + phosphoenolpyruvate + H2O = 7-phospho-2-dehydro-3-deoxy-D-arabino-heptonate + phosphate [RHEA:14717]
Step 2 of 7: 3-dehydroquinate synthase (EC 4.2.3.4). Genes: aroB (PHY01_01230, A0A4Y3WID6)
  7-phospho-2-dehydro-3-deoxy-D-arabino-heptonate = 3-dehydroquinate + phosphate [RHEA:21968]
Step 3 of 7: 3-dehydroquinate dehydratase (EC 4.2.1.10). Genes: aroQ (PHY01_01240, A0A4Y3WI15)
  3-dehydroquinate = 3-dehydroshikimate + H2O [RHEA:21096]
Step 5 of 7: shikimate kinase (EC 2.7.1.71). Genes: aroK (PHY01_01220, A0A4Y3WIX2)
  shikimate + ATP = 3-phosphoshikimate + ADP + H(+) [RHEA:13121]
Step 6 of 7: 3-phosphoshikimate 1-carboxyvinyltransferase (EC 2.5.1.19). Genes: aroA (PHY01_41910, A0A4Y3WTR9)
  3-phosphoshikimate + phosphoenolpyruvate = 5-O-(1-carboxyvinyl)-3-phosphoshikimate + phosphate [RHEA:21256]
Step 7 of 7: chorismate synthase (EC 4.2.3.5). Genes: aroC (PHY01_01200, A0A4Y3WFR1)
  5-O-(1-carboxyvinyl)-3-phosphoshikimate = chorismate + phosphate [RHEA:21020]
